RNA biosynthesis > organelle machinery > RNA polymerase activities > plastid-encoded RNA polymerase (PEP) complex > essential co-factor components > component PAP4/FSD3
Actinidia chinensis, MapMan bin assignment (PLAZA 5.0)

Identifier: 15.6.1.2.2.4
Parent bin: RNA biosynthesis > organelle machinery > RNA polymerase activities > plastid-encoded RNA polymerase (PEP) complex > essential co-factor components

Genes assigned to this bin (1):
- Actinidia04338
